IMP biosynthesis via salvage pathway in Terriglobus albidus

Class: Purine metabolism. Proteins placed by automatic annotation (unreviewed entries).

Sub-pathway: IMP from hypoxanthine
Step 1 of 1: hypoxanthine phosphoribosyltransferase (EC 2.4.2.8). Genes: hpt (FTW19_14275, A0A5B9EF48)
  GMP + diphosphate = guanine + 5-phospho-alpha-D-ribose 1-diphosphate [RHEA:25424]
  IMP + diphosphate = hypoxanthine + 5-phospho-alpha-D-ribose 1-diphosphate [RHEA:17973]
